Organism: Neobacillus notoginsengisoli. Proteins placed by automatic annotation (unreviewed entries).

Sub-pathway: formate from pyruvate
Step 1 of 1: formate C-acetyltransferase (EC 2.3.1.54). Genes: pflB (D1B31_06215, A0A417YY97)
  formate + acetyl-CoA = pyruvate + CoA [RHEA:11844]

Pathway: pyruvate fermentation (fermentation) in Neobacillus notoginsengisoli.
